Organism: Carpinus fangiana
Source: MapMan bin assignment (PLAZA 5.0)

Genes assigned to this bin (1):
- Cfa009044

MapMan bin: Carbohydrate metabolism > starch metabolism > granule initiation > initiation factor (PTST2)
Identifier: 3.2.1.1
Parent bin: Carbohydrate metabolism > starch metabolism > granule initiation
